Integrin signaling

Organism: Rattus norvegicus
Source: Reactome R-RNO-354192

Inferred computationally, by protein orthology, from the curated human pathway; names of forms and residue numbers follow that pathway's proteins.

Parent pathway: Platelet Aggregation (Plug Formation); Signaling Pathways
Child pathways:
- p130Cas linkage to MAPK signaling for integrins
- GRB2:SOS provides linkage to MAPK signaling for Integrins

References, PMID: 17624957, 17084981, 10605720, 16102042, 28106780, 10508650, 14754902, 15205259, 19118207

Steps in order:

Reaction 1: Activation of Rap1 by cytosolic GEFs
Equation: RAP1:GDP [plasma membrane] + GTP [cytosol] => GDP [cytosol] + RAP1:GTP [plasma membrane]
Catalyst: CalDAG-GEFs:DAG:Ca2+ [plasma membrane], guanyl-nucleotide exchange factor activity
Where:
  RAP1:GDP = complex of GDP, RAP1
  RAP1 = any of RAP1A, RAP1B
  RAP1:GTP = complex of GTP, RAP1
  CalDAG-GEFs:DAG:Ca2+ = complex of CalDAG-GEFs, Ca2+, DAG
  CalDAG-GEFs = any of Rasgrp2, Rasgrp1
  DAG = 1,2-diacyl-sn-glycerol
References, PMID: 15334074, 12585966, 15469846, 16757337, 16076873
Leads to: step 3
Leads on, in another pathway, to: Rap1 sequesters Raf1 to inhibit ERK cascade (in Rap1 signalling); Rap1 signal termination by Rap1GAPs (in Rap1 signalling)

Reaction 2: Activation of Rap1 by membrane-associated GEFs
Equation: RAP1:GDP [plasma membrane] + GTP [cytosol] => GDP [cytosol] + RAP1:GTP [plasma membrane]
Catalyst: Rap1 cAMP-GEFs [plasma membrane], guanyl-nucleotide exchange factor activity
Where:
  Rap1 cAMP-GEFs = any of Rapgef3, Rapgef4
References, PMID: 15334074, 12585966, 15469846, 16757337, 16076873
Follows, from another pathway: Activation of EPACs by cAMP (in Rap1 signalling)
Leads to: step 3
Leads on, in another pathway, to: Rap1 sequesters Raf1 to inhibit ERK cascade (in Rap1 signalling); Rap1 signal termination by Rap1GAPs (in Rap1 signalling)

Reaction 3: Translocation of RIAM to plasma membrane
Equation: Apbb1ip [cytosol] + PIP2 [plasma membrane] + RAP1:GTP [plasma membrane] => Rap1-GTP:PIP2:RIAM [plasma membrane]
Where:
  PIP2 = 1-phosphatidyl-1D-myo-inositol 4,5-bisphosphate(5-)
  Rap1-GTP:PIP2:RIAM = complex of Apbb1ip, PIP2, RAP1:GTP
References, PMID: 17624957, 12585966, 15469846, 16757337, 18434644
Leads to: step 4

Reaction 4: Activation of Talin
Equation: TLN1 [cytosol] + Rap1-GTP:PIP2:RIAM [plasma membrane] => Talin:RIAM complex [plasma membrane]
Where:
  Talin:RIAM complex = complex of TLN1, Rap1-GTP:PIP2:RIAM
References, PMID: 17624957, 12585966, 16102045, 18434644
Leads to: step 5

Reaction 5: Integrin alphaIIb beta3 activation
Equation: Talin:RIAM complex + Integrin alphaIIb beta3:p-Y530-SRC:CSK => Integrin alphaIIb beta3:p-Y530-SRC:CSK:Talin:RIAM complex
Takes place in: plasma membrane
Where:
  Integrin alphaIIb beta3:p-Y530-SRC:CSK = complex of p-Y530-SRC:CSK, Integrin alphaIIb:beta3
  p-Y530-SRC:CSK = complex of phospho-MyrG,p-Y530-SRC (Src), CSK
  phospho-MyrG,p-Y530-SRC (Src): with O4'-phospho-L-tyrosine at 530, N-myristoylglycine at 2
  Integrin alphaIIb:beta3 = complex of ITGA2B(32-1039), ITGB3
  Integrin alphaIIb beta3:p-Y530-SRC:CSK:Talin:RIAM complex = complex of Talin:RIAM complex, Integrin alphaIIb beta3:p-Y530-SRC:CSK
References, PMID: 17624957, 17218263, 10446041, 16102045, 14754902, 11940607, 18434644
Leads to: step 17, step 6

Reaction 6: Interaction of integrin alphaIIb beta3 with Fibrinogen
Equation: Integrin alphaIIb beta3:p-Y530-SRC:CSK:Talin:RIAM complex [plasma membrane] + Integrin alphaIIb beta3 ECM ligands [extracellular region] + Integrin binding divalent cations [extracellular region] => Focal complex [plasma membrane]
Where:
  Integrin alphaIIb beta3 ECM ligands = any of fibrin monomer, FN1(32-2477)
  fibrin monomer = complex of 2 FGG, 2 FGB, 2 FGA
  Integrin binding divalent cations = any of Ca2+, Mn2+, Mg2+
  Focal complex = complex of Integrin alphaIIb beta3:p-Y530-SRC:CSK:Talin:RIAM complex, Integrin alphaIIb beta3 ECM ligands, Integrin binding divalent cations
References, PMID: 16040750, 11468358, 10446041, 10508650, 14754902
Leads to: step 7

Reaction 7: Clustering of Integrin alphaIIb beta3 complexes
Equation: Focal complex + Integrin alphaIIb beta3:p-Y530-SRC:CSK => Talin:RIAM complex:ECM ligands: 2X(Integrin alphaIIb beta3:p(Y530)-SRC:CSK)
Takes place in: plasma membrane
Where:
  Talin:RIAM complex:ECM ligands: 2X(Integrin alphaIIb beta3:p(Y530)-SRC:CSK) = complex of Talin:RIAM complex, Integrin alphaIIb beta3 ECM ligands, 2 Integrin alphaIIb beta3:p-Y530-SRC:CSK, Integrin binding divalent cations
References, PMID: 16005629, 10508650, 15157149
Leads to: step 8

Reaction 8: Release of CSK from SRC
Equation: Talin:RIAM complex:ECM ligands: 2X(Integrin alphaIIb beta3:p(Y530)-SRC:CSK) [plasma membrane] => 2 CSK [cytosol] + Talin:RIAM complex:ECM ligands: 2X(Integrin alphaIIb beta3:Inactive (p-Y530)-SRC) [plasma membrane]
Where:
  Talin:RIAM complex:ECM ligands: 2X(Integrin alphaIIb beta3:Inactive (p-Y530)-SRC) = complex of 2 Integrin alphaIIb beta3:Inactive (p-Y530)-SRC, Talin:RIAM complex, Integrin alphaIIb beta3 ECM ligands, Integrin binding divalent cations
  Integrin alphaIIb beta3:Inactive (p-Y530)-SRC = complex of Integrin alphaIIb:beta3, phospho-MyrG,p-Y530-SRC (Src)
References, PMID: 16005629, 1722201, 11940607
Leads to: step 9

Reaction 9: Dephosphorylation of inactive SRC by PTPB1
Equation: 2 H2O [cytosol] + Talin:RIAM complex:ECM ligands: 2X(Integrin alphaIIb beta3:Inactive (p-Y530)-SRC) [plasma membrane] => Talin:RIAM complex:ECM ligands: 2X(Integrin alphaIIb beta3:SRC) [plasma membrane] + 2 Pi [cytosol]
Catalyst: PTPN1 [cytosol], protein tyrosine phosphatase activity (EC 3.1.3.48)
Where:
  Talin:RIAM complex:ECM ligands: 2X(Integrin alphaIIb beta3:SRC) = complex of Talin:RIAM complex, 2 Integrin alphaIIb beta3:SRC, Integrin alphaIIb beta3 ECM ligands, Integrin binding divalent cations
  Integrin alphaIIb beta3:SRC = complex of Integrin alphaIIb:beta3, MyrG-SRC (Src)
  MyrG-SRC (Src): with N-myristoylglycine at 2
References, PMID: 16005629, 16115959, 7532003
Leads to: step 10

Reaction 10: Autophosphorylation of SRC
Equation: 2 ATP [cytosol] + Talin:RIAM complex:ECM ligands: 2X(Integrin alphaIIb beta3:SRC) [plasma membrane] => Talin:RIAM complex:ECM ligands:2X(Integrin alphaIIb beta3:Active p-Y419-SRC) [plasma membrane] + 2 ADP [cytosol]
Catalyst: Src [cytosol], protein tyrosine kinase activity (active unit: p-Y419-SRC (Src)(2-536) {O4'-phospho-L-tyrosine at 419}) (EC 2.7.10.2)
Where:
  Talin:RIAM complex:ECM ligands:2X(Integrin alphaIIb beta3:Active p-Y419-SRC) = complex of 2 Integrin alphaIIb beta3:Active (p-Y419)-SRC, Talin:RIAM complex, Integrin alphaIIb beta3 ECM ligands, Integrin binding divalent cations
  Integrin alphaIIb beta3:Active (p-Y419)-SRC = complex of Integrin alphaIIb:beta3, phospho-MyrG-p-Y419-SRC (Src)
  phospho-MyrG-p-Y419-SRC (Src): with N-myristoylglycine at 2, O4'-phospho-L-tyrosine at 419
References, PMID: 16005629
Leads to: step 11, step 14

Reaction 11: Translocation of PTK2 to Focal complexes
Equation: PTK2 [cytosol] + Talin:RIAM complex:ECM ligands:2X(Integrin alphaIIb beta3:Active p-Y419-SRC) [plasma membrane] => Talin:RIAM complex: ECM ligands:Integrin alphaIIb beta3:Active (p-Y419)- SRC:PTK2 [plasma membrane]
Where:
  Talin:RIAM complex: ECM ligands:Integrin alphaIIb beta3:Active (p-Y419)- SRC:PTK2 = complex of PTK2, Talin:RIAM complex:ECM ligands:2X(Integrin alphaIIb beta3:Active p-Y419-SRC)
References, PMID: 16919435, 16005629, 11476890
Leads to: step 12

Reaction 12: Autophosphorylation of PTK2 at Y397
Equation: ATP [cytosol] + Talin:RIAM complex: ECM ligands:Integrin alphaIIb beta3:Active (p-Y419)- SRC:PTK2 [plasma membrane] => Talin:RIAM complex:ECM ligands: alphaIIb beta3:Active p-Y419-SRC:pY397-PTK2 [plasma membrane] + ADP [cytosol]
Catalyst: Talin:RIAM complex: ECM ligands:Integrin alphaIIb beta3:Active (p-Y419)- SRC:PTK2 [plasma membrane], protein tyrosine kinase activity (active unit: PTK2) (EC 2.7.10.2)
Where:
  Talin:RIAM complex:ECM ligands: alphaIIb beta3:Active p-Y419-SRC:pY397-PTK2 = complex of p-Y397-PTK2 (Ptk2), Talin:RIAM complex:ECM ligands:2X(Integrin alphaIIb beta3:Active p-Y419-SRC)
  p-Y397-PTK2 (Ptk2): with O4'-phospho-L-tyrosine at 397
References, PMID: 16919435, 11476890
Leads to: step 13

Reaction 13: Phosphorylation of pPTK2 by SRC
Equation: Talin:RIAM complex:ECM ligands: alphaIIb beta3:Active p-Y419-SRC:pY397-PTK2 [plasma membrane] + 5 ATP [cytosol] => Talin:RIAM complex:ECM ligands: Integrin alphaIIb beta3:Active (p-Y419)-SRC:p-6Y-PTK2 [plasma membrane] + 5 ADP [cytosol]
Catalyst: Talin:RIAM complex:ECM ligands: alphaIIb beta3:Active p-Y419-SRC:pY397-PTK2 [plasma membrane], protein tyrosine kinase activity (active unit: p-Y419-SRC (Src)(2-536) {O4'-phospho-L-tyrosine at 419}) (EC 2.7.10.2)
Where:
  Talin:RIAM complex:ECM ligands: Integrin alphaIIb beta3:Active (p-Y419)-SRC:p-6Y-PTK2 = complex of p-6Y-PTK2 (Ptk2), Talin:RIAM complex:ECM ligands:2X(Integrin alphaIIb beta3:Active p-Y419-SRC)
  p-6Y-PTK2 (Ptk2): with O4'-phospho-L-tyrosine at 397, O4'-phospho-L-tyrosine at 576, O4'-phospho-L-tyrosine at 577, O4'-phospho-L-tyrosine at 861, O4'-phospho-L-tyrosine at 925, O4'-phospho-L-tyrosine at 407
References, PMID: 16919435, 11476890
Leads on, in another pathway, to: Recruitment of BCAR1 to PTK2 complex (in p130Cas linkage to MAPK signaling for integrins); Recruitment of GRB2 to p-PTK2 (in GRB2:SOS provides linkage to MAPK signaling for Integrins)

Reaction 14: SYK binds to integrin alphaIIb beta3
Equation: 2 SYK [cytosol] + Talin:RIAM complex:ECM ligands:2X(Integrin alphaIIb beta3:Active p-Y419-SRC) [plasma membrane] => Talin:RIAM:ECM ligands:2X (Integrin alphaIIb beta3:Active (p-Y419)-SRC):SYK [plasma membrane]
Where:
  Talin:RIAM:ECM ligands:2X (Integrin alphaIIb beta3:Active (p-Y419)-SRC):SYK = complex of 2 SYK, Talin:RIAM complex:ECM ligands:2X(Integrin alphaIIb beta3:Active p-Y419-SRC)
References, PMID: 17055557, 12171941, 15205259, 11940607, 9351824
Leads to: step 15

Reaction 15: SYK activation by SRC
Equation: 2 ATP [cytosol] + Talin:RIAM:ECM ligands:2X (Integrin alphaIIb beta3:Active (p-Y419)-SRC):SYK [plasma membrane] => Talin:RIAM:ECM ligands:2X(Integrin alphaIIb beta3:Active (p-Y419)-SRC):p(Y)-SYK [plasma membrane] + 2 ADP [cytosol]
Catalyst: Talin:RIAM:ECM ligands:2X (Integrin alphaIIb beta3:Active (p-Y419)-SRC):SYK [plasma membrane], protein tyrosine kinase activity (active unit: p-Y419-SRC (Src)(2-536) {O4'-phospho-L-tyrosine at 419}) (EC 2.7.10.2)
Where:
  Talin:RIAM:ECM ligands:2X(Integrin alphaIIb beta3:Active (p-Y419)-SRC):p(Y)-SYK = complex of 2 p-Y-SYK (Syk), Talin:RIAM complex:ECM ligands:2X(Integrin alphaIIb beta3:Active p-Y419-SRC)
  p-Y-SYK (Syk): with O4'-phospho-L-tyrosine
References, PMID: 7513017, 9351824, 7961845

Reaction 16: Integrin alpha IIb beta3 T779 phosphorylation blocks SHC binding
Equation: Integrin alphaIIb:beta3 => Integrin alpha IIb p(T779)-beta 3
Takes place in: plasma membrane
Catalyst: AKT1/PDK1, protein serine/threonine kinase activity (EC 2.7.11.-)
Where:
  Integrin alpha IIb p(T779)-beta 3 = complex of ITGA2B(32-1039), p-T779-ITGB3 (Itgb3)
  p-T779-ITGB3 (Itgb3): with O-phospho-L-threonine at 779
  AKT1/PDK1 = any of p-T308,S473-AKT1 (Akt1), PDPK1
  p-T308,S473-AKT1 (Akt1): with O-phospho-L-threonine at 308, O-phospho-L-serine at 473
References, PMID: 10896934
Leads to: step 17

Reaction 17: Activated integrin alphaIIb beta3 binds SHC1
Equation: Integrin alphaIIb beta3:p-Y530-SRC:CSK:Talin:RIAM complex [plasma membrane] + SHC1 [cytosol] => Integrin alphaIIb beta 3:p(Y530)-SRC:CSK:Talin:RIAM complex:SHC [plasma membrane]
Where:
  Integrin alphaIIb beta 3:p(Y530)-SRC:CSK:Talin:RIAM complex:SHC = complex of Integrin alphaIIb beta3:p-Y530-SRC:CSK:Talin:RIAM complex, SHC1
References, PMID: 10548108, 8631894, 10964917
Leads to: step 18

Reaction 18: SHC1 bound to integrin alphaIIb beta3 is phosphorylated somehow
Equation: Integrin alphaIIb beta 3:p(Y530)-SRC:CSK:Talin:RIAM complex:SHC => Integrin alpha IIb beta 3:p-Y530-SRC:CSK:Talin:RIAM complex:p-Y427-SHC
Takes place in: plasma membrane
Where:
  Integrin alpha IIb beta 3:p-Y530-SRC:CSK:Talin:RIAM complex:p-Y427-SHC = complex of Integrin alphaIIb beta3:p-Y530-SRC:CSK:Talin:RIAM complex, phospho-Shc1(1-583) {O4'-phospho-L-tyrosine at 427}
References, PMID: 10964917, 8755247
Leads to: step 19

Reaction 19: SHC1 dissociates from integrin alphaIIb beta3
Equation: Integrin alpha IIb beta 3:p-Y530-SRC:CSK:Talin:RIAM complex:p-Y427-SHC [plasma membrane] => Integrin alphaIIb beta3:p-Y530-SRC:CSK:Talin:RIAM complex [plasma membrane] + phospho-Shc1(1-583) {O4'-phospho-L-tyrosine at 427} [cytosol]
References, PMID: 10964917, 8755247

Members (sub-pathways included) (26): Akt1, Apbb1ip, Bcar1, Crk, Csk, Fga, Fgb, Fgg, Fn1, Grb2, Itga2b, Itgb3, Pdpk1, Ptk2, Ptpn1, Rap1a, Rap1b, Rapgef3, Rapgef4, Rasgrp1, Rasgrp2, Shc1, Sos1, Src, Syk, Tln1